Photosynthesis > photophosphorylation > ATP synthase complex > membrane CF0 subcomplex > subunit b
Triticum dicoccoides, MapMan bin assignment (PLAZA 5.0)

Identifier: 1.1.9.1.2
Parent bin: Photosynthesis > photophosphorylation > ATP synthase complex > membrane CF0 subcomplex

Genes assigned to this bin (2):
- TRIDC3BG001790
- TRIDC7AG073480
